Gut microbiome atlas model msp_0828: Reactions with no subsystem (part 1 of 2)
Organism: Massiliomicrobiota sp. An80 & An105 & An134 & An142 (metagenomic species pangenome msp_0828)
395 reactions.

- NADH + H+ + CoA-disulfide -> NAD + 2 CoA in the cytosol. CoA:NAD+ oxidoreductase (EC 1.8.1.14), no gene assigned.
- Phosphate + PPi -> H2O + Triphosphate in the cytosol. Triphosphate phosphohydrolase (EC 3.6.1.25, 3.6.1.1), no gene assigned.
- ADP + H+ + Triphosphate -> ATP + PPi in the cytosol. ATP:polyphosphate phosphotransferase (EC 2.7.4.1), no gene assigned.
- AMP + H+ + Triphosphate <-> ADP + PPi in the cytosol. adenylate kinase (Inorganic triphosphate) (EC 2.7.4.3), no gene assigned.
- H2O + Adenosine 3-5-bisphosphate -> Phosphate + AMP + H+ in the cytosol. Adenosine 3',5'-bisphosphate 3'(2')-phosphohydrolase (EC 3.1.3.7), no gene assigned.
- ATP + D-Fructose -> ADP + D-fructose-6-phosphate in the cytosol. ATP:D-fructose 6-phosphotransferase (EC 2.7.1.1, 2.7.1.4), no gene assigned.
- PPi + D-fructose-6-phosphate -> Phosphate + H+ + D-fructose-1,6-bisphosphate in the cytosol. Pyrophosphate:D-fructose-6-phosphate 1-phosphotransferase (EC 2.7.1.90), no gene assigned.
- CTP + D-fructose-6-phosphate -> CDP + D-fructose-1,6-bisphosphate in the cytosol. CTP:D-fructose-6-phosphate 1-phosphotransferase (EC 2.7.1.11), no gene assigned.
- Phosphoenolpyruvate + CDP -> Pyruvate + CTP in the cytosol. CTP:pyruvate O2-phosphotransferase (EC 2.7.1.40), no gene assigned.
- H2O + Cystathionine <-> NH3 + Pyruvate + Homocysteine in the cytosol. Cystathionine L-homocysteine-lyase (deaminating) (EC 4.4.1.8), no gene assigned.
- Pyruvate + L-2,4-Diaminobutyrate <-> L-Alanine + L-Aspartate4-semialdehyde in the cytosol. L-2,4-Diaminobutanoate:pyruvate aminotransferase (EC 2.6.1.46), no gene assigned.
- H2O + N-Acetylmuramoyl-Ala <-> L-Alanine + N-Acetyl-D-muramoate in the cytosol. N-Acetylmuramoyl-Ala amidohydrolase (EC 3.5.1.28), no gene assigned.
- H2O + N-Acetylmuramoyl-Ala <-> L-Alanine + N-Acetylmuramate in the cytosol. N-Acetylmuramoyl-Ala amidohydrolase (EC 3.5.1.28), no gene assigned.
- 54.613 H2O + 59.98 ATP + 0.001787 NAD + 4.5e-05 NADH + 0.000335 NADPH + 0.000112 NADP + 0.000168 CoA + 0.01128 NH3 + 0.000223 FAD + 0.000223 Pyridoxal phosphate + 0.000223 S-Adenosyl-L-methionine + 0.000279 Acetyl-CoA + 0.2557 L-Glutamate + 0.000223 Heme + 0.003008 Mn2+ + 0.5953 Glycine + 0.003008 Zn2+ + 0.4991 L-Alanine + 0.2091 GTP + 0.3334 L-Lysine + 0.2342 L-Aspartate + 0.000223 GSH + 0.00376 Sulfate + 0.2874 L-Arginine + 0.1298 CTP + 0.2557 L-Glutamine + 0.2097 L-Serine + 0.000223 TPP + 0.003008 Cu2+ + 0.1493 L-Methionine + 0.1401 UTP + 0.004512 Ca2+ + 0.05523 L-Tryptophan + 0.18 L-Phenylalanine + 0.134 L-Tyrosine + 3.1e-05 Malonyl-CoA + 9.8e-05 Succinyl-CoA + 0.08899 L-Cysteine + 0.000223 Tetrahydrofolate + 0.004512 Cl- + 0.4378 L-Leucine + 0.02481 dATP + 0.03327 Putrescine + 0.0921 L-Histidine + 0.000223 5-10-Methylenetetrahydrofolate + 0.2148 L-Proline + 0.2342 L-Asparagine + 0.003008 Co2+ + 0.4119 L-Valine + 0.2465 L-Threonine + 0.000223 10-Formyltetrahydrofolate + 0.000223 Chorismate + 0.000223 Riboflavin + 0.02561 dGTP + 0.007519 Mg + 0.006744 Spermidine + 0.2823 L-Isoleucine + 0.000223 5-Methyltetrahydrofolate + 0.02561 dCTP + 0.02481 TTP + 0.000223 Siroheme + 5.5e-05 Bactoprenyl diphosphate + 0.006767 Fe2+ + 0.006767 fe3 + 0.001345 two linked disacharide tripeptide murein units (uncrosslinked, middle of chain) + 0.000605 two disacharide linked murein units, tripeptide crosslinked tetrapeptide (A2pm->D-ala) (middle of chain) + 0.005381 two linked disacharide tetrapeptide murein units (uncrosslinked, middle of chain) + 0.005448 two disacharide linked murein units, tetrapeptide corsslinked tetrapeptide (A2pm->D-ala) (middle of chain) + 0.000673 three disacharide linked murein units (tetrapeptide crosslinked tetrapeptide (A2pm->D-ala) & tetrapeptide corsslinked tetrapeptide (A2pm->D-ala)) (middle of chain) -> 59.81 ADP + 58.8062 Phosphate + 0.7498 PPi + 59.81 H+ + Biomass in the cytosol. Biomass_Bacteria, no gene assigned.
- TPP + ALCTT <-> Pyruvate + 2-Hydroxyethyl-ThPP in the cytosol. 2-Acetolactate pyruvate-lyase (carboxylating) (EC 2.2.1.6), no gene assigned.
- CoA + Pyruvate + Oxidizedferredoxin -> CO2 + Acetyl-CoA + H+ + Reducedferredoxin in the cytosol. rxn05938 (EC 1.2.7.1), no gene assigned.
- Acetyl-CoA + Maltose -> CoA + Acetyl-maltose in the cytosol. Acetyl-CoA:maltose O-acetyltransferase (EC 2.3.1.79), no gene assigned.
- Acetyl-CoA + Bekanamycin -> CoA + H+ + N6'-Acetylkanamycin-B in the cytosol. Acetyl-CoA:kanamycin-B N6'-acetyltransferase (EC 2.3.1.82), no gene assigned.
- Acetyl-CoA + beta-D-Galactoside -> CoA + 6-Acetyl-beta-D-galactoside in the cytosol. Acyl-CoA:beta-D-galactoside 6-acetyltransferase (EC 2.3.1.18), no gene assigned.
- Acetyl-CoA + Carboxybiotin-carboxyl-carrier protein -> Malonyl-CoA + Holo-[carboxylase] in the cytosol. Acetyl-CoA:carbon-dioxide ligase (ADP-forming) (EC 6.4.1.2), no gene assigned.
- H2O + ATP + CO2 + Acetyl-CoA <-> ADP + Phosphate + 2 H+ + Malonyl-CoA in the cytosol. Acetyl-CoA carboxylase, mitochondrial, no gene assigned.
- ATP + H2CO3 + Holo-[carboxylase] <-> ADP + Phosphate + H+ + Carboxybiotin-carboxyl-carrier protein in the cytosol. biotin-carboxyl-carrier-protein:carbon-dioxide ligase (ADP-forming) (EC 6.3.4.14), no gene assigned.
- Acetyl-CoA + D-Glucose -> CoA + 6-Acetyl-D-glucose in the cytosol. D-glucose O-acetyltransferase (EC 2.3.1.79), no gene assigned.
- H2O + 4-Coumaroyl-CoA <-> Acetyl-CoA + p-Hydroxybenzaldehyde in the cytosol. Enoyl-CoA hydratase/aldolase, no gene assigned.
- H2O + NAD + CoA + 4-Coumaroyl-CoA <-> NADH + Acetyl-CoA + H+ + 4-hydroxybenoyl-CoA in the cytosol. 4-hydroxybenzoyl-CoA formation, no gene assigned.
- Acetyl-CoA + Phosphinothricin <-> CoA + N-Acetylphinothricin in the cytosol. acetyl-CoA:phosphinothricin N-acetyltransferase (EC 2.3.1.183), no gene assigned.
- H2O + 4-hydroxybenoyl-CoA <-> CoA + H+ + 4-Hydroxybenzoate in the cytosol. 4-hydroxybenzoate formation, no gene assigned.
- NAD + 4-Hydroxy-benzylalcohol <-> NADH + H+ + p-Hydroxybenzaldehyde in the cytosol. 4-hydroxy-benzyl-alcohol dehydrogenase, no gene assigned.
- 2 L-Glutamate + Oxidizedferredoxin <-> 2-Oxoglutarate + L-Glutamine + 2 H+ + Reducedferredoxin in the cytosol. L-Glutamate:ferredoxin oxidoreductase (transaminating) (EC 1.4.7.1), no gene assigned.
- 2-Oxoglutarate + 4-Hydroxy-L-glutamate <-> L-Glutamate + 4-Hydroxy-2-oxoglutarate in the cytosol. 4-Hydroxy-L-glutamate:2-oxoglutarate aminotransferase (EC 2.6.1.23, 2.6.1.1), no gene assigned.
- ATP + L-Glutamate + 10-Formyltetrahydrofolate -> ADP + Phosphate + H+ + 10-Formyl-THF-L-glutamate in the cytosol. 10-Formyltetrahydrofolate:L-glutamate ligase (ADP-forming) (EC 6.3.2.12, 6.3.2.17), no gene assigned.
- ATP + L-Glutamate + 10-Formyl-THF-L-glutamate -> ADP + Phosphate + H+ + 10-Formyl-THF-polyglutamate in the cytosol. 10-Formyltetrahydrofolyl L-glutamate:L-glutamate gamma-ligase (EC 6.3.2.17), no gene assigned.
- NADH + 2-Oxoglutarate + H+ -> NAD + 2-Hydroxyglutarate in the cytosol. rxn11732 (EC 1.1.1.95), no gene assigned.
- NADP + H+ + Reducedferredoxin <-> NADPH + Oxidizedferredoxin in the cytosol. Ferredoxin:NADP+ oxidoreductase (EC 1.18.1.2), no gene assigned.
- CoA + 2-Oxobutyrate + Oxidizedferredoxin <-> CO2 + H+ + Propionyl-CoA + Reducedferredoxin in the cytosol. 2-oxobutanoate:ferredoxin 2-oxidoreductase (CoA-propionylating) (EC 1.2.7.1, 1.2.7.2), no gene assigned.
- Pyruvate + H+ + Protein N-pros-phosphohistidine -> Phosphoenolpyruvate + Protein histidine in the cytosol. Phosphoenolpyruvate:protein-L-histidine N-pros-phosphotransferase (EC 2.7.3.9), no gene assigned.
- UDP + Phosphoenolpyruvate -> Pyruvate + UTP in the cytosol. UTP:pyruvate O2-phosphotransferase (EC 2.7.1.40), no gene assigned.
- CoA + Pyruvate + FMN + H+ -> CO2 + Acetyl-CoA + FMNH2 in the cytosol. PDH2 (EC 1.2.7.1), no gene assigned.
- 5-10-Methylenetetrahydrofolate + dUMP + FMNH2 <-> FMN + Tetrahydrofolate + dTMP in the cytosol. TMDSf (EC 2.1.1.45), no gene assigned.
- NAD + Tetrahydrofolate -> NADH + 3 H+ + Folate in the cytosol. 5,6,7,8-Tetrahydrofolate:NAD+ oxidoreductase (EC 1.5.1.3), no gene assigned.
- NADP + Tetrahydrofolate -> NADPH + 3 H+ + Folate in the cytosol. 5,6,7,8-Tetrahydrofolate:NADP+ oxidoreductase (EC 1.5.1.3), no gene assigned.
- H2O + Pyruvate + Glyceraldehyde3-phosphate -> Phosphate + CO2 + 1-Deoxy-D-xylulose in the cytosol. Hypothetical enzyme, no gene assigned.
- L-Tyrosine + L-Cysteine + 1-Deoxy-D-xylulose -> H2O + CO2 + NH3 + Pyruvate + 2 H+ + 4-Methyl-5--2-hydroxyethyl-thiazole + 4-Hydroxy-benzylalcohol in the cytosol. thiazole synthesis from xylulose, no gene assigned.
- Pyruvate + dCTP <-> Phosphoenolpyruvate + dCDP in the cytosol. rxn90004 (EC 2.7.1.40), no gene assigned.
- Phosphoenolpyruvate + IDP -> Pyruvate + ITP in the cytosol. ITP:pyruvate O2-phosphotransferase (EC 2.7.1.40), no gene assigned.
- Pyruvate + TTP <-> Phosphoenolpyruvate + dTDP in the cytosol. rxn90005 (EC 2.7.1.40), no gene assigned.
- ITP + D-fructose-6-phosphate -> IDP + D-fructose-1,6-bisphosphate in the cytosol. ITP:D-fructose-6-phosphate 1-phosphotransferase (EC 2.7.1.11), no gene assigned.
- AMP + ITP <-> ADP + IDP in the cytosol. adentylate kinase (ITP) (EC 2.7.4.3), no gene assigned.
- ITP + Sedoheptulose7-phosphate -> IDP + Sedoheptulose 1,7-bisphosphate in the cytosol. ITP:Sedoheptulose 7-phosphate 1-phosphotransferase (EC 2.7.1.11), no gene assigned.
- UTP + D-fructose-6-phosphate -> UDP + D-fructose-1,6-bisphosphate in the cytosol. UTP:D-fructose-6-phosphate 1-phosphotransferase (EC 2.7.1.11), no gene assigned.
- UTP + Sedoheptulose7-phosphate -> UDP + Sedoheptulose 1,7-bisphosphate in the cytosol. UTP:Sedoheptulose 7-phosphate 1-phosphotransferase (EC 2.7.1.11), no gene assigned.
- UTP + N-Acetyl-D-glucosamine1-phosphate <-> PPi + UDP-N-acetyl-D-galactosamine in the cytosol. UDP-N-acetylglucosamine diphosphorylase (EC 2.7.7.23), no gene assigned.
- 2-Oxobutyrate + 2-Hydroxyethyl-ThPP -> TPP + 2-Aceto-2-hydroxybutanoate in the cytosol. (S)-2-Aceto-2-hydroxybutanoate pyruvate-lyase (carboxylating) (EC 2.2.1.6), no gene assigned.
- TPP + D-Xylulose5-phosphate <-> Glyceraldehyde3-phosphate + 2-(1,2-Dihydroxyethyl)-TPP in the cytosol. D-xylulose-5-phosphate:thiamin diphosphate (EC 2.2.1.1, 2.2.1.3), no gene assigned.
- TPP + Sedoheptulose7-phosphate <-> ribose-5-phosphate + 2-(1,2-Dihydroxyethyl)-TPP in the cytosol. D-Sedoheptulose-7-phosphate:thiamin diphosphate (EC 2.2.1.1), no gene assigned.
- CTP + Sedoheptulose7-phosphate -> CDP + Sedoheptulose 1,7-bisphosphate in the cytosol. CTP:Sedoheptulose 7-phosphate 1-phosphotransferase (EC 2.7.1.11), no gene assigned.
- CTP + N-Acylneuraminate -> PPi + CMP-N-acylneuraminate in the cytosol. CTP:N-acylneuraminate cytidylyltransferase (EC 2.7.7.43), no gene assigned.
- CTP + 1,2-didodecanoyl-sn-glycerol 3-phosphate <-> PPi + CDP-1,2-didodecanoylglycerol in the cytosol. CDP-diacylglycerol synthetase (n-C12:0) (EC 2.7.7.41), no gene assigned.
- Glycerol-3-phosphate + CDP-1,2-didodecanoylglycerol <-> CMP + Phosphatidylglycerophosphate didodecanoyl in the cytosol. Phosphatidylglycerol synthase (n-C12:0) (EC 2.7.8.5), no gene assigned.
- L-Serine + CDP-1,2-didodecanoylglycerol -> CMP + H+ + phosphatidylserine didodecanoyl in the cytosol. Phosphatidylserine syntase (n-C12:0) (EC 2.7.8.8), no gene assigned.
- 2 H+ + phosphatidylserine didodecanoyl <-> CO2 + phosphatidylethanolamine didodecanoyl in the cytosol. Phosphatidylserine decarboxylase (n-C12:0) (EC 4.1.1.65), no gene assigned.
- CTP + 1,2-ditetradecanoyl-sn-glycerol 3-phosphate <-> PPi + CDP-1,2-ditetradecanoylglycerol in the cytosol. CDP-diacylglycerol synthetase (n-C14:0) (EC 2.7.7.41), no gene assigned.
- Glycerol-3-phosphate + CDP-1,2-ditetradecanoylglycerol <-> CMP + Phosphatidylglycerophosphate ditetradecanoyl in the cytosol. Phosphatidylglycerol synthase (n-C14:0) (EC 2.7.8.5), no gene assigned.
- L-Serine + CDP-1,2-ditetradecanoylglycerol -> CMP + H+ + phosphatidylserine ditetradecanoyl in the cytosol. Phosphatidylserine syntase (n-C14:0) (EC 2.7.8.8), no gene assigned.
- 2 H+ + phosphatidylserine ditetradecanoyl <-> CO2 + phosphatidylethanolamine ditetradecanoyl in the cytosol. Phosphatidylserine decarboxylase (n-C14:0) (EC 4.1.1.65), no gene assigned.
- CTP + 1,2-ditetradec-7-enoyl-sn-glycerol 3-phosphate <-> PPi + CDP-1,2-ditetradec-7-enoylglycerol in the cytosol. CDP-diacylglycerol synthetase (n-C14:1) (EC 2.7.7.41), no gene assigned.
- Glycerol-3-phosphate + CDP-1,2-ditetradec-7-enoylglycerol <-> CMP + Phosphatidylglycerophosphate ditetradec-7-enoyl in the cytosol. Phosphatidylglycerol synthase (n-C14:1) (EC 2.7.8.5), no gene assigned.
- L-Serine + CDP-1,2-ditetradec-7-enoylglycerol -> CMP + H+ + phosphatidylserine ditetradec-7-enoyl in the cytosol. Phosphatidylserine syntase (n-C14:1) (EC 2.7.8.8), no gene assigned.
- 2 H+ + phosphatidylserine ditetradec-7-enoyl <-> CO2 + phosphatidylethanolamine ditetradec-7-enoyl in the cytosol. Phosphatidylserine decarboxylase (n-C14:1) (EC 4.1.1.65), no gene assigned.
- CTP + 1,2-dihexadecanoyl-sn-glycerol 3-phosphate <-> PPi + CDP-1,2-dihexadecanoylglycerol in the cytosol. CDP-diacylglycerol synthetase (n-C16:0) (EC 2.7.7.41), no gene assigned.
- Glycerol-3-phosphate + CDP-1,2-dihexadecanoylglycerol -> CMP + Phosphatidylglycerophosphate dihexadecanoyl in the cytosol. Phosphatidylglycerol synthase (n-C16:0) (EC 2.7.8.5), no gene assigned.
- L-Serine + CDP-1,2-dihexadecanoylglycerol -> CMP + H+ + phosphatidylserine dihexadecanoyl in the cytosol. Phosphatidylserine syntase (n-C16:0) (EC 2.7.8.8), no gene assigned.
- 2 H+ + phosphatidylserine dihexadecanoyl <-> CO2 + phosphatidylethanolamine dihexadecanoyl in the cytosol. Phosphatidylserine decarboxylase (n-C16:0) (EC 4.1.1.65), no gene assigned.
- CTP + 1,2-dihexadec-9-enoyl-sn-glycerol 3-phosphate <-> PPi + CDP-1,2-dihexadec-9-enoylglycerol in the cytosol. CDP-diacylglycerol synthetase (n-C16:1) (EC 2.7.7.41), no gene assigned.
- Glycerol-3-phosphate + CDP-1,2-dihexadec-9-enoylglycerol <-> CMP + Phosphatidylglycerophosphate dihexadec-9-enoyl in the cytosol. Phosphatidylglycerol synthase (n-C16:1) (EC 2.7.8.5), no gene assigned.
- L-Serine + CDP-1,2-dihexadec-9-enoylglycerol -> CMP + H+ + phosphatidylserine dihexadec-9-enoyl in the cytosol. Phosphatidylserine syntase (n-C16:1) (EC 2.7.8.8), no gene assigned.
- 2 H+ + phosphatidylserine dihexadec-9-enoyl <-> CO2 + phosphatidylethanolamine dihexadec-9enoyl in the cytosol. Phosphatidylserine decarboxylase (n-C16:1) (EC 4.1.1.65), no gene assigned.
- CTP + 1,2-dioctadecanoyl-sn-glycerol 3-phosphate <-> PPi + CDP-1,2-dioctadecanoylglycerol in the cytosol. CDP-diacylglycerol synthetase (n-C18:0) (EC 2.7.7.41), no gene assigned.
- Glycerol-3-phosphate + CDP-1,2-dioctadecanoylglycerol <-> CMP + Phosphatidylglycerophosphate dioctadecanoyl in the cytosol. Phosphatidylglycerol synthase (n-C18:0) (EC 2.7.8.5), no gene assigned.
- L-Serine + CDP-1,2-dioctadecanoylglycerol -> CMP + H+ + phosphatidylserine dioctadecanoyl in the cytosol. Phosphatidylserine syntase (n-C18:0) (EC 2.7.8.8), no gene assigned.
- 2 H+ + phosphatidylserine dioctadecanoyl <-> CO2 + phosphatidylethanolamine dioctadecanoyl in the cytosol. Phosphatidylserine decarboxylase (n-C18:0) (EC 4.1.1.65), no gene assigned.
- CTP + 1,2-dioctadec-11-enoyl-sn-glycerol 3-phosphate <-> PPi + CDP-1,2-dioctadec-11-enoylglycerol in the cytosol. CDP-diacylglycerol synthetase (n-C18:1) (EC 2.7.7.41), no gene assigned.
- Glycerol-3-phosphate + CDP-1,2-dioctadec-11-enoylglycerol <-> CMP + Phosphatidylglycerophosphate dioctadec-11-enoyl in the cytosol. Phosphatidylglycerol synthase (n-C18:1) (EC 2.7.8.5), no gene assigned.
- L-Serine + CDP-1,2-dioctadec-11-enoylglycerol -> CMP + H+ + phosphatidylserine dioctadec-11-enoyl in the cytosol. Phosphatidylserine syntase (n-C18:1) (EC 2.7.8.8), no gene assigned.
- 2 H+ + phosphatidylserine dioctadec-11-enoyl <-> CO2 + phosphatidylethanolamine dioctadec-11-enoyl in the cytosol. Phosphatidylserine decarboxylase (n-C18:1) (EC 4.1.1.65), no gene assigned.
- CTP + flavodoxin (reduced) <-> H2O + dCTP + flavodoxin (oxidized) in the cytosol. ribonucleoside-triphosphate reductase (CTP) (flavodoxin), no gene assigned.
- NADPH + H+ + flavodoxin (oxidized) <-> NADP + flavodoxin (reduced) in the cytosol. flavodoxin reductase (NADPH) (EC 1.18.1.2), no gene assigned.
- ATP + flavodoxin (reduced) <-> H2O + dATP + flavodoxin (oxidized) in the cytosol. ribonucleoside-triphosphate reductase (ATP) (flavodoxin), no gene assigned.
- H+ + dATP + 3-Phosphoglycerate <-> dADP + 1,3-Bisphospho-D-glycerate in the cytosol. rxn90003 (EC 2.7.2.3), no gene assigned.
- H2O + 1,3-Bisphospho-D-glycerate -> Phosphate + 2 H+ + 3-Phosphoglycerate in the cytosol. 3-Phospho-D-glyceroyl phosphate phosphohydrolase (EC 3.6.1.7), no gene assigned.
- H+ + 3-Phosphoglycerate + dGTP <-> 1,3-Bisphospho-D-glycerate + dGDP in the cytosol. rxn90002 (EC 2.7.2.3), no gene assigned.
- CTP + Mevalonic acid -> CDP + 5-phosphomevalonate in the cytosol. mevalonate kinase (ctp) (EC 2.7.1.36), no gene assigned.
- CTP + L-Cysteine + 4-phosphopantothenate -> Phosphate + H+ + CDP + (R)-4'-Phosphopantothenoyl-L-cysteine in the cytosol. phosphopantothenate-cysteine ligase (EC 6.3.2.5), no gene assigned.
- CTP + 1,2-diisoheptadecanoyl-sn-glycerol 3-phosphate <-> PPi + CDP-1,2-diisoheptadecanoylglycerol in the cytosol. isoheptadecanoyl-phosphatidate cytidylyltransferase (EC 2.7.7.41), no gene assigned.
- L-Serine + CDP-1,2-diisoheptadecanoylglycerol -> CMP + H+ + Diisoheptadecanoylphosphatidylserine in the cytosol. isoheptadecanoyl-CDPdiacylglycerol-serine O-phosphatidyltransferase (EC 2.7.8.8), no gene assigned.
- Glycerol-3-phosphate + CDP-1,2-diisoheptadecanoylglycerol -> CMP + Diisoheptadecanoylphosphatidylglycerophosphate in the cytosol. isoheptadecanoyl-CDPdiacylglycerol:sn-glycerol-3-phosphate 3-phosphatidyltransferase (EC 2.7.8.5), no gene assigned.
- CTP + 1,2-dianteisoheptadecanoyl-sn-glycerol 3-phosphate <-> PPi + CDP-1,2-dianteisoheptadecanoylglycerol in the cytosol. anteisoheptadecanoyl-phosphatidate cytidylyltransferase (EC 2.7.7.41), no gene assigned.
- L-Serine + CDP-1,2-dianteisoheptadecanoylglycerol -> CMP + H+ + Dianteisoheptadecanoylphosphatidylserine in the cytosol. anteisoheptadecanoyl-CDPdiacylglycerol-serine O-phosphatidyltransferase (EC 2.7.8.8), no gene assigned.
- Glycerol-3-phosphate + CDP-1,2-dianteisoheptadecanoylglycerol -> CMP + Dianteisoheptadecanoylphosphatidylglycerophosphate in the cytosol. anteisoheptadecanoyl-CDPdiacylglycerol:sn-glycerol-3-phosphate 3-phosphatidyltransferase (EC 2.7.8.5), no gene assigned.
- CTP + 1,2-diisotetradecanoyl-sn-glycerol 3-phosphate <-> PPi + CDP-1,2-diisotetradecanoylglycerol in the cytosol. isotetradecanoyl-phosphatidate cytidylyltransferase (EC 2.7.7.41), no gene assigned.
- L-Serine + CDP-1,2-diisotetradecanoylglycerol -> CMP + H+ + Diisotetradecanoylphosphatidylserine in the cytosol. isotetradecanoyl-CDPdiacylglycerol-serine O-phosphatidyltransferase (EC 2.7.8.8), no gene assigned.
- Glycerol-3-phosphate + CDP-1,2-diisotetradecanoylglycerol -> CMP + Diisotetradecanoylphosphatidylglycerophosphate in the cytosol. isotetradecanoyl-CDPdiacylglycerol:sn-glycerol-3-phosphate 3-phosphatidyltransferase (EC 2.7.8.5), no gene assigned.
- CTP + 1,2-diisopentadecanoyl-sn-glycerol 3-phosphate <-> PPi + CDP-1,2-diisopentadecanoylglycerol in the cytosol. isopentadecanoyl-phosphatidate cytidylyltransferase (EC 2.7.7.41), no gene assigned.
- L-Serine + CDP-1,2-diisopentadecanoylglycerol -> CMP + H+ + Diisopentadecanoylphosphatidylserine in the cytosol. isopentadecanoyl-CDPdiacylglycerol-serine O-phosphatidyltransferase (EC 2.7.8.8), no gene assigned.
- Glycerol-3-phosphate + CDP-1,2-diisopentadecanoylglycerol -> CMP + Diisopentadecanoylphosphatidylglycerophosphate in the cytosol. isopentadecanoyl-CDPdiacylglycerol:sn-glycerol-3-phosphate 3-phosphatidyltransferase (EC 2.7.8.5), no gene assigned.
- CTP + 1,2-dianteisopentadecanoyl-sn-glycerol 3-phosphate <-> PPi + CDP-1,2-dianteisopentadecanoylglycerol in the cytosol. anteisopentadecanoyl-phosphatidate cytidylyltransferase (EC 2.7.7.41), no gene assigned.
- L-Serine + CDP-1,2-dianteisopentadecanoylglycerol -> CMP + H+ + Dianteisopentadecanoylphosphatidylserine in the cytosol. anteisopentadecanoyl-CDPdiacylglycerol-serine O-phosphatidyltransferase (EC 2.7.8.8), no gene assigned.
- Glycerol-3-phosphate + CDP-1,2-dianteisopentadecanoylglycerol -> CMP + Dianteisopentadecanoylphosphatidylglycerophosphate in the cytosol. anteisopentadecanoyl-CDPdiacylglycerol:sn-glycerol-3-phosphate 3-phosphatidyltransferase (EC 2.7.8.5), no gene assigned.
- CTP + 1,2-diisohexadecanoyl-sn-glycerol 3-phosphate <-> PPi + CDP-1,2-diisohexadecanoylglycerol in the cytosol. isohexadecanoyl-phosphatidate cytidylyltransferase (EC 2.7.7.41), no gene assigned.
- L-Serine + CDP-1,2-diisohexadecanoylglycerol -> CMP + H+ + Diisohexadecanoylphosphatidylserine in the cytosol. isohexadecanoyl-CDPdiacylglycerol-serine O-phosphatidyltransferase (EC 2.7.8.8), no gene assigned.
- Glycerol-3-phosphate + CDP-1,2-diisohexadecanoylglycerol -> CMP + Diisohexadecanoylphosphatidylglycerophosphate in the cytosol. isohexadecanoyl-CDPdiacylglycerol:sn-glycerol-3-phosphate 3-phosphatidyltransferase (EC 2.7.8.5), no gene assigned.
- D-glucose-6-phosphate <-> D-fructose-6-phosphate in the cytosol. D-Glucose-6-phosphate ketol-isomerase (EC 5.3.1.9), no gene assigned.
- D-mannose-6-phosphate <-> D-fructose-6-phosphate in the cytosol. D-Mannose-6-phosphate ketol-isomerase (EC 5.3.1.8), no gene assigned.
- NADP + trans-1,2-Dihydrobenzene-1,2-diol -> NADPH + H+ + Catechol in the cytosol. trans-1,2-dihydrobenzene-1,2-diol:NADP+ oxidoreductase (EC 1.3.1.20), no gene assigned.
- H2O + Glycerophosphodiester -> Alcohol + Glycerol-3-phosphate in the cytosol. Glycerophosphodiester glycerophosphohydrolase (EC 3.1.4.46), no gene assigned.
- H2O + Alcohol + R-S-S-R -> 2 RSH + ROOH in the cytosol. thiol-containing-reductant:hydroperoxide oxidoreductase (EC 1.11.1.15), no gene assigned.
- 2 RSH + ROOH <-> H2O + ROH + R-S-S-R in the cytosol. thiol-containing-reductant:hydroperoxide oxidoreductase (EC 1.11.1.15), no gene assigned.
- Glycerol-3-phosphate + 0.1 Palmitoyl-CoA + 0.03 strcoa + 0.03 Myristoyl-CoA + 0.07 fa11coa + 0.17 fa12coa + 0.01 fa1coa + 0.2 fa3coa + 0.34 fa4coa + 0.05 fa6coa <-> CoA + 0.01 1ag3p_BS in the cytosol. G3POA_BS (EC 2.3.1.15), no gene assigned.
- Glycerol-3-phosphate + 0.1 Palmitoyl-CoA + 0.03 strcoa + 0.03 Myristoyl-CoA + 0.07 Iso-C17:0 CoA + 0.17 Anteiso-C17:0 CoA + 0.01 Iso-C14:0 CoA + 0.2 Iso-C15:0 CoA + 0.34 Anteiso-C15:0 CoA + 0.05 Iso-C16:0 CoA <-> CoA + 0.01 1ag3p_BS in the cytosol. glycerol-3-phosphate O-acyltransferase (EC 2.3.1.15), no gene assigned.
- Glycerol-3-phosphate + Dodecanoyl-ACP -> ACP + 1-dodecanoyl-sn-glycerol 3-phosphate in the cytosol. glycerol-3-phosphate acyltransferase (C12:0) (EC 2.3.1.15), no gene assigned.
- CoA + Myristoyl-ACP <-> Myristoyl-CoA + ACP in the cytosol. tetradecanoyl-ACP:[acyl-carrier-protein] transferase (EC 2.3.1.1), no gene assigned.
- Glycerol-3-phosphate + Myristoyl-CoA -> CoA + 1-tetradecanoyl-sn-glycerol 3-phosphate in the cytosol. myristoyl-glycerol-3-phosphate O-acyltransferase (EC 2.3.1.15), no gene assigned.
- Myristoyl-ACP + 1-tetradecanoyl-sn-glycerol 3-phosphate -> ACP + 1,2-ditetradecanoyl-sn-glycerol 3-phosphate in the cytosol. 1-tetradecanoyl-sn-glycerol 3-phosphate O-acyltransferase (n-C14:0) (EC 2.3.1.51), no gene assigned.
- Tetradecenoyl-ACP + 1-tetradec-7-enoyl-sn-glycerol 3-phosphate <-> ACP + 1,2-ditetradec-7-enoyl-sn-glycerol 3-phosphate in the cytosol. 1-tetradec-7-enoyl-sn-glycerol 3-phosphate O-acyltransferase (n-C14:1) (EC 2.3.1.51), no gene assigned.
- Octadecenoyl-ACP + 1-octadec-11-enoyl-sn-glycerol 3-phosphate <-> ACP + 1,2-dioctadec-11-enoyl-sn-glycerol 3-phosphate in the cytosol. 1-octadec-7-enoyl-sn-glycerol 3-phosphate O-acyltransferase (n-C18:1) (EC 2.3.1.51), no gene assigned.
- Glycerol-3-phosphate + Tetradecenoyl-ACP <-> ACP + 1-tetradec-7-enoyl-sn-glycerol 3-phosphate in the cytosol. glycerol-3-phosphate acyltransferase (C14:1) (EC 2.3.1.15), no gene assigned.
- Glycerol-3-phosphate + Octadecenoyl-ACP <-> ACP + 1-octadec-11-enoyl-sn-glycerol 3-phosphate in the cytosol. glycerol-3-phosphate acyltransferase (C18:1) (EC 2.3.1.15), no gene assigned.
- H2O + 1-octadec-11-enoyl-sn-glycerol 3-phosphate -> H+ + Glycerol-3-phosphate + octadecenoate in the cytosol. Lysophospholipase L1 (2-acylglycerophosphotidate, n-C18:1) (periplasm) (EC 3.1.1.5), no gene assigned.
- Glycerol-3-phosphate + Myristoyl-ACP -> ACP + 1-tetradecanoyl-sn-glycerol 3-phosphate in the cytosol. glycerol-3-phosphate acyltransferase (C14:0) (EC 2.3.1.15), no gene assigned.
- H2O + 1-tetradecanoyl-sn-glycerol 3-phosphate -> H+ + Glycerol-3-phosphate + Myristic acid in the cytosol. Lysophospholipase L1 (2-acylglycerophosphotidate, n-C14:0) (periplasm) (EC 3.1.1.5), no gene assigned.
- Glycerol-3-phosphate + Palmitoyl-ACP -> ACP + 1-hexadecanoyl-sn-glycerol 3-phosphate in the cytosol. glycerol-3-phosphate acyltransferase (C16:0) (EC 2.3.1.15), no gene assigned.
- Palmitoyl-ACP + 1-hexadecanoyl-sn-glycerol 3-phosphate -> ACP + 1,2-dihexadecanoyl-sn-glycerol 3-phosphate in the cytosol. 1-hexadecanoyl-sn-glycerol 3-phosphate O-acyltransferase (n-C16:0) (EC 2.3.1.51), no gene assigned.
- H2O + 1-hexadecanoyl-sn-glycerol 3-phosphate -> H+ + Glycerol-3-phosphate + Palmitate in the cytosol. Lysophospholipase L1 (2-acylglycerophosphotidate, n-C16:0) (periplasm) (EC 3.1.1.5), no gene assigned.
- Glycerol-3-phosphate + Hexadecenoyl-ACP -> ACP + 1-hexadec-9-enoyl-sn-glycerol 3-phosphate in the cytosol. glycerol-3-phosphate acyltransferase (C16:1) (EC 2.3.1.15), no gene assigned.
- Hexadecenoyl-ACP + 1-hexadec-9-enoyl-sn-glycerol 3-phosphate -> ACP + 1,2-dihexadec-9-enoyl-sn-glycerol 3-phosphate in the cytosol. 1-hexadec-7-enoyl-sn-glycerol 3-phosphate O-acyltransferase (n-C16:1) (EC 2.3.1.51), no gene assigned.
- H2O + 1-hexadec-9-enoyl-sn-glycerol 3-phosphate -> H+ + Glycerol-3-phosphate + hexadecenoate in the cytosol. Lysophospholipase L1 (2-acylglycerophosphotidate, n-C16:1) (periplasm) (EC 3.1.1.5), no gene assigned.
- Glycerol-3-phosphate + Octadecanoyl-ACP -> ACP + 1-octadecanoyl-sn-glycerol 3-phosphate in the cytosol. glycerol-3-phosphate acyltransferase (C18:0) (EC 2.3.1.15), no gene assigned.
- Octadecanoyl-ACP + 1-octadecanoyl-sn-glycerol 3-phosphate -> ACP + 1,2-dioctadecanoyl-sn-glycerol 3-phosphate in the cytosol. 1-octadecanoyl-sn-glycerol 3-phosphate O-acyltransferase (n-C18:0) (EC 2.3.1.51), no gene assigned.
- H2O + 1-octadecanoyl-sn-glycerol 3-phosphate -> H+ + Glycerol-3-phosphate + ocdca in the cytosol. Lysophospholipase L1 (2-acylglycerophosphotidate, n-C18:0) (periplasm) (EC 3.1.1.5), no gene assigned.
- Glycerol-3-phosphate + Palmitoyl-CoA -> CoA + 1-hexadecanoyl-sn-glycerol 3-phosphate in the cytosol. palmitoyl-glycerol-3-phosphate O-acyltransferase (EC 2.3.1.15), no gene assigned.
- Palmitoyl-CoA + 1-hexadecanoyl-sn-glycerol 3-phosphate -> CoA + 1,2-dihexadecanoyl-sn-glycerol 3-phosphate in the cytosol. palmitoyl-1-acylglycerol-3-phosphate O-acyltransferase (EC 2.3.1.51), no gene assigned.
- Glycerol-3-phosphate + fa11coa -> CoA + 1-isoheptadecanoyl-sn-glycerol 3-phosphate in the cytosol. isoheptadecanoyl-glycerol-3-phosphate O-acyltransferase (EC 2.3.1.15), no gene assigned.
- fa11coa + 1-isoheptadecanoyl-sn-glycerol 3-phosphate -> CoA + 1,2-diisoheptadecanoyl-sn-glycerol 3-phosphate in the cytosol. isoheptadecanoyl-1-acylglycerol-3-phosphate O-acyltransferase (EC 2.3.1.51), no gene assigned.
- Glycerol-3-phosphate + fa12coa -> CoA + 1-anteisoheptadecanoyl-sn-glycerol 3-phosphate in the cytosol. anteisoheptadecanoyl-glycerol-3-phosphate O-acyltransferase (EC 2.3.1.15), no gene assigned.
- fa12coa + 1-anteisoheptadecanoyl-sn-glycerol 3-phosphate -> CoA + 1,2-dianteisoheptadecanoyl-sn-glycerol 3-phosphate in the cytosol. anteisoheptadecanoyl-1-acylglycerol-3-phosphate O-acyltransferase (EC 2.3.1.51), no gene assigned.
- Glycerol-3-phosphate + fa1coa -> CoA + 1-isotetradecanoyl-sn-glycerol 3-phosphate in the cytosol. isotetradecanoyl-glycerol-3-phosphate O-acyltransferase (EC 2.3.1.15), no gene assigned.
- fa1coa + 1-isotetradecanoyl-sn-glycerol 3-phosphate -> CoA + 1,2-diisotetradecanoyl-sn-glycerol 3-phosphate in the cytosol. isotetradecanoyl-1-acylglycerol-3-phosphate O-acyltransferase (EC 2.3.1.51), no gene assigned.
- Glycerol-3-phosphate + fa3coa -> CoA + 1-isopentadecanoyl-sn-glycerol 3-phosphate in the cytosol. isopentadecanoyl-glycerol-3-phosphate O-acyltransferase (EC 2.3.1.15), no gene assigned.
- fa3coa + 1-isopentadecanoyl-sn-glycerol 3-phosphate -> CoA + 1,2-diisopentadecanoyl-sn-glycerol 3-phosphate in the cytosol. isopentadecanoyl-1-acylglycerol-3-phosphate O-acyltransferase (EC 2.3.1.51), no gene assigned.
- Glycerol-3-phosphate + fa4coa -> CoA + 1-anteisopentadecanoyl-sn-glycerol 3-phosphate in the cytosol. anteisopentadecanoyl-glycerol-3-phosphate O-acyltransferase (EC 2.3.1.15), no gene assigned.
- fa4coa + 1-anteisopentadecanoyl-sn-glycerol 3-phosphate -> CoA + 1,2-dianteisopentadecanoyl-sn-glycerol 3-phosphate in the cytosol. anteisopentadecanoyl-1-acylglycerol-3-phosphate O-acyltransferase (EC 2.3.1.51), no gene assigned.
- Glycerol-3-phosphate + fa6coa -> CoA + 1-isohexadecanoyl-sn-glycerol 3-phosphate in the cytosol. isohexadecanoyl-glycerol-3-phosphate O-acyltransferase (EC 2.3.1.15), no gene assigned.
- fa6coa + 1-isohexadecanoyl-sn-glycerol 3-phosphate -> CoA + 1,2-diisohexadecanoyl-sn-glycerol 3-phosphate in the cytosol. isohexadecanoyl-1-acylglycerol-3-phosphate O-acyltransferase (EC 2.3.1.51), no gene assigned.
- strcoa + 1-octadecanoyl-sn-glycerol 3-phosphate -> CoA + 1,2-dioctadecanoyl-sn-glycerol 3-phosphate in the cytosol. stearoyl-1-acylglycerol-3-phosphate O-acyltransferase (EC 2.3.1.51), no gene assigned.
- Myristoyl-CoA + 1-tetradecanoyl-sn-glycerol 3-phosphate -> CoA + 1,2-ditetradecanoyl-sn-glycerol 3-phosphate in the cytosol. myristoyl-1-acylglycerol-3-phosphate O-acyltransferase (EC 2.3.1.51), no gene assigned.
- H2O + 1-tetradec-7-enoyl-sn-glycerol 3-phosphate -> H+ + Glycerol-3-phosphate + tetradecenoate in the cytosol. Lysophospholipase L1 (2-acylglycerophosphotidate, n-C14:1) (periplasm) (EC 3.1.1.5), no gene assigned.
- Dodecanoyl-ACP + 1-dodecanoyl-sn-glycerol 3-phosphate -> ACP + 1,2-didodecanoyl-sn-glycerol 3-phosphate in the cytosol. 1-tetradecanoyl-sn-glycerol 3-phosphate O-acyltransferase (n-C12:0) (EC 2.3.1.51), no gene assigned.
- H2O + 1-dodecanoyl-sn-glycerol 3-phosphate -> H+ + Glycerol-3-phosphate + ddca in the cytosol. Lysophospholipase L1 (2-acylglycerophosphotidate, n-C12:0) (periplasm) (EC 3.1.1.5), no gene assigned.
- H2O + sn-glycero-3-Phospho-1-inositol -> Glycerol-3-phosphate + L-Inositol in the cytosol. sn-Glycero-3-phospho-1-inositol glycerophosphohydrolase (EC 3.1.4.44, 3.1.4.46), no gene assigned.
- 5-10-Methylenetetrahydrofolate + FADH2 <-> FAD + 5-Methyltetrahydrofolate in the cytosol. 5-Methyltetrahyfrofolate:(acceptor) oxidoreductase (EC 1.5.1.20, 1.7.99.5), no gene assigned.
- H2O + S-Ribosylhomocysteine -> D-Ribose + Homocysteine in the cytosol. S-(5-deoxy-D-ribos-5-yl)-L-homocysteine homocysteine-lyase (EC 4.4.1.21), no gene assigned.
- Citrate <-> Isocitrate in the cytosol. citrate hydro-lyase (EC 4.2.1.3), no gene assigned.
- ATP + CELB -> ADP + cellobiose 6-phoshate in the cytosol. ATP:cellobiose 6-phosphotransferase (EC 2.7.1.85), no gene assigned.
- H2O + cellobiose 6-phoshate -> D-Glucose + D-glucose-6-phosphate in the cytosol. 6-Phospho-beta-D-glucosyl-(1,4)-D-gluxose glucohydrolase (EC 3.2.1.86), no gene assigned.
- Maltose + Maltohexaose <-> D-Glucose + Maltoheptaose in the cytosol. Amylomaltase (maltohexaose) (EC 2.4.1.25), no gene assigned.
- ATP + D-Glucose -> ADP + beta-D-Glucose 6-phosphate in the cytosol. Glucokinase (EC 2.7.1.2), no gene assigned.
- H2O + alpha-Methyl-D-glucoside <-> D-Glucose + Methanol in the cytosol. beta-glucosidase (methyl-alpha-D-glucoside) (EC 3.2.1.21), no gene assigned.
- H2O + beta-Methylglucoside <-> D-Glucose + Methanol in the cytosol. beta-glucosidase (EC 3.2.1.21), no gene assigned.
- H2O + Protein glutamate methyl ester <-> H+ + Methanol + Protein glutamate in the cytosol. Protein-L-glutamate-O4-methyl-ester acylhydrolase (EC 3.1.1.61), no gene assigned.
- S-Adenosyl-L-methionine + Protein glutamate -> S-Adenosyl-homocysteine + Protein glutamate methyl ester in the cytosol. S-Adenosyl-L-methionine:protein-L-glutamate O-methyltransferase (EC 2.1.1.80), no gene assigned.
- 2 S-Adenosyl-L-methionine + UroporphyrinogenIII <-> 2 S-Adenosyl-homocysteine + 4 H+ + Sirohydrochlorin in the cytosol. uroporphyrinogen methyltransferase (EC 2.1.1.107), no gene assigned.
- Fe2+ + Sirohydrochlorin <-> 2 H+ + Siroheme in the cytosol. sirohydrochlorin ferrochelatase, no gene assigned.
- H2O + Lactose-6-phosphate -> Phosphate + H+ + LACT in the cytosol. Lactose 6-phosphate galactohydrolase (EC 3.2.1.23), no gene assigned.
- H2O + LACT -> D-Glucose + Galactose in the cytosol. Lactose galactohydrolase (EC 3.2.1.108, 3.2.1.23), no gene assigned.
- beta D-Galactose <-> Galactose in the cytosol. aldose-1-epimerase (EC 5.1.3.3), no gene assigned.
- H2O + Brachiose -> 2 D-Glucose in the cytosol. Isomaltose 6-alpha-D-glucanohydrolase (EC 3.2.1.10), no gene assigned.
- NADH + H+ + 3-Oxo-2-methylpropanoate -> NAD + 3-Hydroxyisobutyrate in the cytosol. 3-Hydroxy-2-methylpropanoate:NAD+ oxidoreductase (EC 1.1.1.31, 1.1.1.35), no gene assigned.
- Phosphate + N-D-Ribosylpyrimidine <-> Pyrimidine + Ribose 1-phosphate in the cytosol. Pyrimidine-nucleoside:orthophosphate alpha-D-ribosyltransferase (EC 2.4.2.2), no gene assigned.
- Phosphate + H+ + Nebularine <-> Purine + Ribose 1-phosphate in the cytosol. Purine nucleoside:orthophosphate ribosyltransferase (EC 2.4.2.1), no gene assigned.
- H2O + 3-Lysolecithin -> Carboxylic acid + H+ + Glycerophosphocholine in the cytosol. 2-Acyl-sn-glycero-3-phosphocholine acylhydrolase (EC 3.1.1.5), no gene assigned.
- H2O + NAD + 2-Propyn-1-al -> NADH + 2 H+ + Propynoate in the cytosol. 2-Propyn-1-al:NAD+ oxidoreductase (EC 1.2.1.3), no gene assigned.
- dTDPglucose <-> dTDP-galactose in the cytosol. dTDPglucose 4-epimerase (EC 5.1.3.2), no gene assigned.
- 2-Oxo-3-hydroxyisovalerate -> ALCTT in the cytosol. 2-Acetolactate methylmutase (EC 5.4.99.3, 1.1.1.86), no gene assigned.
- (2R,3S)-2,3-Dimethylmalate <-> H2O + Dimethylmaleic acid in the cytosol. (2R,3S)-2,3-dimethylmalate hydro-lyase (dimethylmaleate-forming) (EC 4.2.1.85), no gene assigned.
- H2O + Galactosylglycerol -> Glycerol + Galactose in the cytosol. Galactosylglycerol galactohydrolase (EC 3.2.1.23), no gene assigned.
- NAD + (S,S)-2,3-Butanediol <-> NADH + H+ + (S)-Acetoin in the cytosol. (S,S)-Butane-2,3-diol:NAD+ oxidoreductase (EC 1.1.1.76), no gene assigned.
- 3-Phospho-D-erythronate <-> H2O + Phosphoenol-4-deoxy-3-tetrulosonate in the cytosol. 3-Phospho-D-erythronate hydro-lyase (EC 4.2.1.11), no gene assigned.
- NADP + Phosphate + L-Glutamate1-semialdehyde <-> NADPH + L-Glutamyl 1-phosphate in the cytosol. (S)-4-Amino-5-oxopentanoate:NADP+ 5-oxidoreductase (EC 1.2.1.41), no gene assigned.
- NADH + H+ + Androstanolone -> NAD + Androstan-3alpha,17beta-diol in the cytosol. Androstan-3alpha,17beta-diol:NAD+ oxidoreductase (EC 1.1.1.53), no gene assigned.
- H2O + Glycodeoxycholate <-> Glycine + Deoxycholate in the cytosol. Glycodeoxycholate amidohydrolase (EC 3.5.1.24), no gene assigned.
- Glycine + Succinyl-CoA <-> CoA + 2-Amino-3-oxoadipate in the cytosol. Succinyl-CoA:glycine C-succinyl-transferase(decarboxylating) (EC 2.3.1.37), no gene assigned.
- H+ + 2-Amino-3-oxoadipate -> CO2 + 5-Aminolevulinate in the cytosol. Succinyl-CoA:glycine C-succinyl-transferase(decarboxylating) (EC 2.3.1.37), no gene assigned.
- H2O + Taurodeoxycholate <-> Taurine + Deoxycholate in the cytosol. Taurodeoxycholate amidohydrolase (EC 3.5.1.24), no gene assigned.
- H2O + 1-Alkenylglycerophosphocholine -> H+ + Glycerophosphocholine + Alkenate in the cytosol. 1-(1-Alkenyl)-sn-glycero-3-phosphocholine acylhydrolase (EC 3.1.1.5), no gene assigned.
- H2O + ATP + Selenomethionine <-> Phosphate + PPi + Se-Adenosylselenomethionine in the cytosol. ATP:L-methione S-adenosyltransferase (EC 2.5.1.6), no gene assigned.
- NAD + 5beta-Cholestane-3alpha,7alpha,26-triol <-> NADH + H+ + 3alpha,7alpha-Dihydroxy-5beta-cholestan-26-al in the cytosol. rxn03282 (EC 1.1.1.1), no gene assigned.
- H2O + NAD + 3alpha,7alpha-Dihydroxy-5beta-cholestan-26-al -> NADH + 2 H+ + 3alpha,7alpha-Dihydroxy-5beta-cholestanate in the cytosol. 3alpha,7alpha-Dihydroxy-5beta-cholestan-26-al:NAD+ oxidoreductase (EC 1.2.1.3), no gene assigned.
- H2O + Selenocystathionine <-> NH3 + 2-Oxobutyrate + Selenocysteine in the cytosol. Selenocystathionine Lysteine-lyase (deaminating) (EC 4.4.1.1), no gene assigned.
- 2 H2O + 4 H+ + Bilirubin-bisglucuronoside -> 2 Glucuronate + D-Urobilinogen in the cytosol. Bilirubin beta-diglucuronide glucuronosohydrolase (EC 3.2.1.31), no gene assigned.
- 2 H2O + 6 H+ + Bilirubin-bisglucuronoside + Donor <-> 2 Glucuronate + D-Urobilinogen + Oxidized donor in the cytosol. Bilirubin beta-diglucuronide glucuronosohydrolase (EC 1.-.-.-, 3.2.1.31), no gene assigned.
- ATP + NH3 + Undecaprenyl-diphospho-N-acetylmuramoyl--N-acetylglucosamine-L-ala-D-glu-meso-2-6-diaminopimeloyl-D-ala-D-ala -> ADP + Phosphate + H+ + Undecaprenyl-diphospho-N-acetylmuramoyl-(N-acetylglucosamine)-L-alanyl-D-glutaminyl-meso-2,6-diaminopimeloyl-D-alanyl-D-alanine in the cytosol. Undecaprenyl-diphospho-N-acetylmuramoyl-(N-acetylglucosamine)- (EC 6.3.1.2), no gene assigned.